Organism: Kribbella pratensis. Proteins placed by automatic annotation (unreviewed entries).

Sub-pathway: UDP-alpha-D-glucuronate from UDP-alpha-D-glucose
Step 1 of 1: UDP-glucose 6-dehydrogenase (EC 1.1.1.22). Genes: EV653_4002 (A0A4R8C2I2), EV653_0758 (A0A4R8CKH2)
  UDP-alpha-D-glucose + 2 NAD(+) + H2O = UDP-alpha-D-glucuronate + 2 NADH + 3 H(+) [RHEA:23596]

Pathway: UDP-alpha-D-glucuronate biosynthesis (nucleotide-sugar biosynthesis) in Kribbella pratensis.
